A KEGG organism pathway
Organism: Treponema parvum (Prokaryotes > Bacteria > Spirochaetota > Treponema)
The steps and any description are KEGG's general ones. This genome's genes are matched to them by orthology.

Reaction sequence 1 (genes listed for only part of it):
1) 5-Phospho-alpha-D-ribose 1-diphosphate + L-Glutamine => 5-Phosphoribosylamine. 5-Phosphoribosylamine + Diphosphate + L-Glutamate <=> L-Glutamine + 5-Phospho-alpha-D-ribose 1-diphosphate + H2O (R01072, EC 2.4.2.14). Catalysed by amidophosphoribosyltransferase: HRQ91_08840.
2) 5-Phosphoribosylamine => 5'-Phosphoribosylglycinamide. ATP + 5-Phosphoribosylamine + Glycine <=> ADP + Orthophosphate + 5'-Phosphoribosylglycinamide (R04144, EC 6.3.4.13). Catalysed by phosphoribosylamine---glycine ligase: purD (HRQ91_10700).
3) 5'-Phosphoribosylglycinamide => 5'-Phosphoribosyl-N-formylglycinamide. 10-Formyltetrahydrofolate + 5'-Phosphoribosylglycinamide <=> Tetrahydrofolate + 5'-Phosphoribosyl-N-formylglycinamide (R04325, EC 2.1.2.2). Catalysed by phosphoribosylglycinamide formyltransferase 1: HRQ91_08830.
4) 5'-Phosphoribosyl-N-formylglycinamide => 2-(Formamido)-N1-(5'-phosphoribosyl)acetamidine. ATP + 5'-Phosphoribosyl-N-formylglycinamide + L-Glutamine + H2O <=> ADP + Orthophosphate + 2-(Formamido)-N1-(5'-phosphoribosyl)acetamidine + L-Glutamate (R04463, EC 6.3.5.3). Catalysed by phosphoribosylformylglycinamidine synthase: HRQ91_00280.
5) 2-(Formamido)-N1-(5'-phosphoribosyl)acetamidine => Aminoimidazole ribotide. ATP + 2-(Formamido)-N1-(5'-phosphoribosyl)acetamidine <=> ADP + Orthophosphate + Aminoimidazole ribotide (R04208, EC 6.3.3.1). Catalysed by phosphoribosylformylglycinamidine cyclo-ligase: HRQ91_08835.
6) Aminoimidazole ribotide => 5-Carboxyamino-1-(5-phospho-D-ribosyl)imidazole. Reaction R07404. No gene is listed for this step.
7) 5-Carboxyamino-1-(5-phospho-D-ribosyl)imidazole <=> 1-(5-Phospho-D-ribosyl)-5-amino-4-imidazolecarboxylate (R07405, EC 5.4.99.18). Catalysed by 5-(carboxyamino)imidazole ribonucleotide mutase: purE (HRQ91_08845).
8) 1-(5-Phospho-D-ribosyl)-5-amino-4-imidazolecarboxylate <=> 1-(5'-Phosphoribosyl)-5-amino-4-(N-succinocarboxamide)-imidazole. ATP + 1-(5-Phospho-D-ribosyl)-5-amino-4-imidazolecarboxylate + L-Aspartate <=> ADP + Orthophosphate + 1-(5'-Phosphoribosyl)-5-amino-4-(N-succinocarboxamide)-imidazole (R04591, EC 6.3.2.6). Catalysed by phosphoribosylaminoimidazole-succinocarboxamide synthase: HRQ91_09505.
9) 1-(5'-Phosphoribosyl)-5-amino-4-(N-succinocarboxamide)-imidazole <=> 1-(5'-Phosphoribosyl)-5-amino-4-imidazolecarboxamide. 1-(5'-Phosphoribosyl)-5-amino-4-(N-succinocarboxamide)-imidazole <=> Fumarate + 1-(5'-Phosphoribosyl)-5-amino-4-imidazolecarboxamide (R04559, EC 4.3.2.2). Catalysed by adenylosuccinate lyase: HRQ91_02175.
10) 1-(5'-Phosphoribosyl)-5-amino-4-imidazolecarboxamide => 1-(5'-Phosphoribosyl)-5-formamido-4-imidazolecarboxamide. 10-Formyltetrahydrofolate + 1-(5'-Phosphoribosyl)-5-amino-4-imidazolecarboxamide <=> Tetrahydrofolate + 1-(5'-Phosphoribosyl)-5-formamido-4-imidazolecarboxamide (R04560, EC 2.1.2.3). Catalysed by phosphoribosylaminoimidazolecarboxamide formyltransferase / IMP cyclohydrolase: purH (HRQ91_00490).
11) 1-(5'-Phosphoribosyl)-5-formamido-4-imidazolecarboxamide <=> IMP. IMP + H2O <=> 1-(5'-Phosphoribosyl)-5-formamido-4-imidazolecarboxamide (R01127, EC 3.5.4.10). Catalysed by phosphoribosylaminoimidazolecarboxamide formyltransferase / IMP cyclohydrolase: purH.

Reaction sequence 2 (genes listed for only part of it):
1) AMP => IMP. Reaction R00181. No gene is listed for this step.
2) IMP => Inosine. IMP + H2O <=> Inosine + Orthophosphate (R01126, EC 3.1.3.5). Catalysed by 5'/3'-nucleotidase: surE (HRQ91_06675); 5'-nucleotidase / UDP-sugar diphosphatase: HRQ91_11460.
3) From the substrate of step 1: AMP => Adenosine. AMP + H2O <=> Adenosine + Orthophosphate (R00183, EC 3.1.3.5). Catalysed by 5'/3'-nucleotidase: surE; 5'-nucleotidase / UDP-sugar diphosphatase: HRQ91_11460.
4) Adenosine => Inosine. Adenosine + H2O <=> Inosine + Ammonia (R01560, EC 3.5.4.4). Catalysed by purine-nucleoside/S-methyl-5'-thioadenosine phosphorylase / adenosine deaminase: HRQ91_07725.
5) Inosine <=> Hypoxanthine. Inosine + Orthophosphate <=> Hypoxanthine + alpha-D-Ribose 1-phosphate (R01863, EC 2.4.2.1). Catalysed by purine-nucleoside phosphorylase: deoD (HRQ91_05460); purine-nucleoside/S-methyl-5'-thioadenosine phosphorylase / adenosine deaminase: HRQ91_07725.
6) Hypoxanthine => Xanthine. Reaction R01768 or R01769. No gene is listed for this step.
7) Xanthine => Urate. Reaction R02103 or R02107. No gene is listed for this step.

Reaction sequence 3 (genes listed for only part of it):
1) IMP => N6-(1,2-Dicarboxyethyl)-AMP. GTP + IMP + L-Aspartate <=> GDP + Orthophosphate + N6-(1,2-Dicarboxyethyl)-AMP (R01135, EC 6.3.4.4). Catalysed by adenylosuccinate synthase: purA (HRQ91_09700).
2) N6-(1,2-Dicarboxyethyl)-AMP => AMP. N6-(1,2-Dicarboxyethyl)-AMP <=> Fumarate + AMP (R01083, EC 4.3.2.2). Catalysed by adenylosuccinate lyase: HRQ91_02175.
3) AMP <=> ADP. ATP + AMP <=> 2 ADP (R00127, EC 2.7.4.3). Catalysed by adenylate kinase: HRQ91_09255.
4) ADP <=> ATP. Reaction R00331. No gene is listed for this step.

Reaction sequence 4 (genes listed for only part of it):
1) IMP => Xanthosine 5'-phosphate. IMP + NAD+ + H2O <=> Xanthosine 5'-phosphate + NADH + H+ (R01130, EC 1.1.1.205). Catalysed by IMP dehydrogenase: HRQ91_09835.
2) Xanthosine 5'-phosphate => GMP. ATP + Xanthosine 5'-phosphate + Ammonia <=> AMP + Diphosphate + GMP (R01230, EC 6.3.5.2). Catalysed by GMP synthase (glutamine-hydrolysing): guaA (HRQ91_09500). Alternatively: ATP + Xanthosine 5'-phosphate + L-Glutamine + H2O <=> AMP + Diphosphate + GMP + L-Glutamate (R01231, EC 6.3.5.2). Catalysed by GMP synthase (glutamine-hydrolysing): guaA.
3) GMP <=> GDP. Reaction R00332. No gene is listed for this step.
4) GDP <=> GTP. Reaction R00330. No gene is listed for this step.

Reaction sequence 5 (genes listed for only part of it):
1) GMP => Guanosine. GMP + H2O <=> Guanosine + Orthophosphate (R01227, EC 3.1.3.5). Catalysed by 5'/3'-nucleotidase: surE; 5'-nucleotidase / UDP-sugar diphosphatase: HRQ91_11460.
2) Guanosine <=> Guanine. Guanosine + Orthophosphate <=> Guanine + alpha-D-Ribose 1-phosphate (R02147, EC 2.4.2.1). Catalysed by purine-nucleoside phosphorylase: deoD; purine-nucleoside/S-methyl-5'-thioadenosine phosphorylase / adenosine deaminase: HRQ91_07725.
3) Guanine => Xanthine. Reaction R01676. No gene is listed for this step.
4) Xanthine => Urate. Reaction R02103 or R02107. No gene is listed for this step.

Further reactions:
  D-Ribose 5-phosphate => 5-Phospho-alpha-D-ribose 1-diphosphate. ATP + D-Ribose 5-phosphate <=> AMP + 5-Phospho-alpha-D-ribose 1-diphosphate (R01049, EC 2.7.6.1). Catalysed by ribose-phosphate pyrophosphokinase: prs (HRQ91_11090).
  1-(5'-Phosphoribosyl)-5-amino-4-imidazolecarboxamide <=> 5-Amino-4-imidazolecarboxyamide. 1-(5'-Phosphoribosyl)-5-amino-4-imidazolecarboxamide + Diphosphate <=> 5-Amino-4-imidazolecarboxyamide + 5-Phospho-alpha-D-ribose 1-diphosphate (R04378, EC 2.4.2.7). Catalysed by adenine phosphoribosyltransferase: HRQ91_09815.
  Adenine <=> Deoxyadenosine. Deoxyadenosine + Orthophosphate <=> Adenine + 2-Deoxy-D-ribose 1-phosphate (R02557, EC 2.4.2.1). Catalysed by purine-nucleoside phosphorylase: deoD.
  dAMP <=> dADP. ATP + dAMP <=> ADP + dADP (R01547, EC 2.7.4.3). Catalysed by adenylate kinase: HRQ91_09255.
  dAMP <=> Deoxyadenosine. dAMP + H2O <=> Deoxyadenosine + Orthophosphate (R02088, EC 3.1.3.5). Catalysed by 5'/3'-nucleotidase: surE; 5'-nucleotidase / UDP-sugar diphosphatase: HRQ91_11460.
  Deoxyinosine <=> Hypoxanthine. Deoxyinosine + Orthophosphate <=> Hypoxanthine + 2-Deoxy-D-ribose 1-phosphate (R02748, EC 2.4.2.1). Catalysed by purine-nucleoside phosphorylase: deoD.
  AMP <=> Adenine. AMP + Diphosphate <=> Adenine + 5-Phospho-alpha-D-ribose 1-diphosphate (R00190, EC 2.4.2.7). Catalysed by adenine phosphoribosyltransferase: HRQ91_09815.
  Inosine <=> IMP. ATP + Inosine <=> ADP + IMP (R01131, EC 2.7.1.73). Catalysed by nucleoside kinase: HRQ91_00140.
  Adenosine <=> Adenine. Adenosine + Orthophosphate <=> Adenine + alpha-D-Ribose 1-phosphate (R01561, EC 2.4.2.1). Catalysed by purine-nucleoside phosphorylase: deoD; purine-nucleoside/S-methyl-5'-thioadenosine phosphorylase / adenosine deaminase: HRQ91_07725.
  Xanthosine 5'-phosphate => Xanthosine. Xanthosine 5'-phosphate + H2O <=> Xanthosine + Orthophosphate (R02719, EC 3.1.3.5). Catalysed by 5'/3'-nucleotidase: surE; 5'-nucleotidase / UDP-sugar diphosphatase: HRQ91_11460.
  Xanthosine <=> Xanthine. Xanthosine + Orthophosphate <=> Xanthine + alpha-D-Ribose 1-phosphate (R02297, EC 2.4.2.1). Catalysed by purine-nucleoside phosphorylase: deoD.
  ATP => 3',5'-Cyclic AMP. ATP <=> 3',5'-Cyclic AMP + Diphosphate (R00089, EC 4.6.1.1). Catalysed by adenylate cyclase: HRQ91_07855, HRQ91_07870, HRQ91_01480, HRQ91_02325.
  ATP => dATP. ATP + Formate <=> dATP + CO2 + H2O (R11634, EC 1.1.98.6). Catalysed by ribonucleoside-triphosphate reductase (formate): HRQ91_06720.
  GMP <=> Guanosine. ATP + Guanosine <=> ADP + GMP (R01228, EC 2.7.1.73). Catalysed by nucleoside kinase: HRQ91_00140.
  dGTP => dGMP. dGTP + H2O <=> dGMP + Diphosphate (R01855, EC 3.6.1.-). Catalysed by XTP/dITP diphosphohydrolase: HRQ91_06795.
  dGMP <=> Deoxyguanosine. dGMP + H2O <=> Deoxyguanosine + Orthophosphate (R01968, EC 3.1.3.5). Catalysed by 5'/3'-nucleotidase: surE; 5'-nucleotidase / UDP-sugar diphosphatase: HRQ91_11460.
  N6-Succino-2-amino-2'-deoxyadenylate => dZMP. N6-Succino-2-amino-2'-deoxyadenylate <=> dZMP + Fumarate (R12851, EC 4.3.2.2). Catalysed by adenylosuccinate lyase: HRQ91_02175.
  Deoxyguanosine <=> Guanine. Deoxyguanosine + Orthophosphate <=> Guanine + 2-Deoxy-D-ribose 1-phosphate (R01969, EC 2.4.2.1). Catalysed by purine-nucleoside phosphorylase: deoD.
  dGTP => Deoxyguanosine. dGTP + H2O <=> Deoxyguanosine + Triphosphate (R01856, EC 3.1.5.1). Catalysed by dGTPase: dgt (HRQ91_00410).
  GTP => Guanosine 3'-diphosphate 5'-triphosphate. ATP + GTP <=> AMP + Guanosine 3'-diphosphate 5'-triphosphate (R00429, EC 2.7.6.5). Catalysed by GTP diphosphokinase / guanosine-3',5'-bis(diphosphate) 3'-diphosphatase: HRQ91_00915.
  Guanosine 3'-diphosphate 5'-triphosphate <=> Guanosine 3',5'-bis(diphosphate). Guanosine 3'-diphosphate 5'-triphosphate + H2O <=> Guanosine 3',5'-bis(diphosphate) + Orthophosphate (R03409, EC 3.6.1.11, 3.6.1.40). Catalysed by exopolyphosphatase / guanosine-5'-triphosphate,3'-diphosphate pyrophosphatase: HRQ91_01435, HRQ91_04305.
  Guanosine 3',5'-bis(diphosphate) <=> GDP. Guanosine 3',5'-bis(diphosphate) + H2O <=> GDP + Diphosphate (R00336, EC 3.1.7.2). Catalysed by GTP diphosphokinase / guanosine-3',5'-bis(diphosphate) 3'-diphosphatase: HRQ91_00915.
  GTP => 3',5'-Cyclic GMP. GTP <=> 3',5'-Cyclic GMP + Diphosphate (R00434, EC 4.6.1.1). Catalysed by adenylate cyclase: HRQ91_07855, HRQ91_07870, HRQ91_01480, HRQ91_02325.
  GTP => dGTP. GTP + Formate <=> dGTP + CO2 + H2O (R11633, EC 1.1.98.6). Catalysed by ribonucleoside-triphosphate reductase (formate): HRQ91_06720.
  ITP => IMP. ITP + H2O <=> IMP + Diphosphate (R00720, EC 3.6.1.66). Catalysed by XTP/dITP diphosphohydrolase: HRQ91_06795.
  ADP-ribose => D-Ribose 5-phosphate. ADP-ribose + H2O <=> AMP + D-Ribose 5-phosphate (R01054, EC 3.6.1.13, 3.6.1.-). Catalysed by ADP-ribose diphosphatase: HRQ91_02125.
  alpha-D-Ribose 1-phosphate <=> D-Ribose 5-phosphate (R01057, EC 5.4.2.2). Catalysed by phosphoglucomutase: HRQ91_04175, HRQ91_04180.
  XTP => Xanthosine 5'-phosphate. XTP + H2O <=> Xanthosine 5'-phosphate + Diphosphate (R02720, EC 3.6.1.66). Catalysed by XTP/dITP diphosphohydrolase: HRQ91_06795.
  dITP => 2'-Deoxyinosine 5'-phosphate. dITP + H2O <=> 2'-Deoxyinosine 5'-phosphate + Diphosphate (R03531, EC 3.6.1.66). Catalysed by XTP/dITP diphosphohydrolase: HRQ91_06795.
  3'-AMP => Adenosine. 3'-AMP + H2O <=> Adenosine + Orthophosphate (R01562, EC 3.1.3.6). Catalysed by 5'/3'-nucleotidase: surE.
  Guanosine 3'-phosphate => Guanosine. Guanosine 3'-phosphate + H2O <=> Guanosine + Orthophosphate (R02148, EC 3.1.3.6). Catalysed by 5'/3'-nucleotidase: surE.

Name of this pathway: Purine metabolism - Treponema parvum
KEGG pathway tpav00230
Class: Metabolism > Nucleotide metabolism

Modules complete in this genome:
  PRPP biosynthesis, ribose-5P => PRPP (M00005)
